L-arginine degradation via ADI pathway in Mycobacterium szulgai

Class: Amino-acid degradation. Proteins placed by automatic annotation (unreviewed entries).

Sub-pathway: carbamoyl phosphate from L-arginine
Step 1 of 2: arginine deiminase (EC 3.5.3.6). Genes: arcA (AWC27_05370, A0A1X2E7G1)
  L-arginine + H2O = L-citrulline + NH4(+) [RHEA:19597]
